# Longevity regulating pathway - Bubalus bubalis (water buffalo)
KEGG pathway bbub04211
Organism: Bubalus bubalis (water buffalo) (Eukaryotes > Animals > Mammals > Artiodactyla)
Genes are placed on KEGG's reference pathway by orthology. The organism may not use every step.
Class: Organismal Systems > Aging

Interactions and regulation (reference wiring, genes placed by orthology):
* Key: -> activation, -| inhibition, => induced expression, =| repressed expression, --- binding, -+- dissociation, ..> indirect effect, -/- lost interaction, ... state change.
* KL -| INSR; IRS1 group (IRS1, IRS2, IRS4, 102404040 [IRS3])
* INSR -> IRS1 group
* IRS1 group -> PIK3CA group (PIK3CA, PIK3CB, PIK3CD, PIK3R2, PIK3R1, 102395384 [PIK3R1_2_3])
* PIK3CA group -> Phosphatidylinositol-3,4,5-trisphosphate
* Phosphatidylinositol-3,4,5-trisphosphate -> AKT3/AKT1/AKT2
* AKT3/AKT1/AKT2 -> ADCY1 group (ADCY1, ADCY2, ADCY3, ADCY4, ADCY5, ADCY6, ADCY7, ADCY8, ADCY9)
* AKT3/AKT1/AKT2 -> MTOR/RPTOR/AKT1S1 (phosphorylation)
* AKT3/AKT1/AKT2 -| the complex of TSC2 + TSC1
* AKT3/AKT1/AKT2 -| FOXO1/FOXO3 (phosphorylation)
* ADCY1 group -> 3',5'-Cyclic AMP
* 3',5'-Cyclic AMP -> PRKACA/PRKACB
* PRKACA/PRKACB -| FOXO1/FOXO3 (phosphorylation)
* PRKACA/PRKACB => EHMT1/EHMT2
* FOXO1/FOXO3 => SOD2; CAT; ATG5
* the complex of TSC2 + TSC1 -| RHEB
* RHEB -> MTOR/RPTOR/AKT1S1
* MTOR/RPTOR/AKT1S1 -> RPS6KB1/RPS6KB2 (phosphorylation)
* MTOR/RPTOR/AKT1S1 -| the complex of ULK1 + RB1CC1 + ATG13 + ATG101; EIF4EBP1 (phosphorylation)
* EIF4EBP1 -| EIF4E2/EIF4E/EIF4E1B
* INS -> INSR
* IGF1 -> IGF1R
* IGF1R -> KRAS/NRAS/112587129 [HRAS]
* KRAS/NRAS/112587129 [HRAS] -> PIK3CA group
* KL -| IGF1R
* Sirolimus -> MTOR/RPTOR/AKT1S1
* ADIPOQ -> ADIPOR1/ADIPOR2/102408354 [ADIPOR]
* ADIPOR1/ADIPOR2/102408354 [ADIPOR] -> APPL1
* APPL1 -> Calcium cation
* Calcium cation -> CAMKK2
* CAMKK2 -> PRKAA1 group (PRKAA1, PRKAB1, PRKAB2, PRKAG1, PRKAG3, PRKAG2); CAMK4 (phosphorylation)
* PRKAA1 group -> the complex of TSC2 + TSC1 (phosphorylation)
* PRKAA1 group -> NAD+
* PRKAA1 group -| MTOR/RPTOR/AKT1S1
* PRKAA1 group -> FOXO1/FOXO3
* NAD+ -> SIRT1
* SIRT1 -> PPARGC1A; FOXO1/FOXO3
* SIRT1 -| BAX; TP53; NFKB1/RELA
* CAMK4 => PPARGC1A (indirect effect)
* Metformin -> PRKAA1 group (indirect effect)
* Metformin -| MTOR/RPTOR/AKT1S1 (indirect effect)
* AMP -> STK11 (indirect effect)
* STK11 -> PRKAA1 group (phosphorylation)
* TP53 => SESN1 group (SESN1, SESN3, SESN2, 102416545 [SESN1_3])
* SESN1 group -> PRKAA1 group
* Resveratrol -> SIRT1 (indirect effect)

Genes:
* PIK3CA (102400519): phosphatidylinositol 4,5-bisphosphate 3-kinase catalytic subunit alpha isoform [K00922; EC 2.7.1.153]
* PIK3CB (102404165): phosphatidylinositol 4,5-bisphosphate 3-kinase catalytic subunit beta isoform isoform X1 [K00922; EC 2.7.1.153]
* PIK3CD (102404610): phosphatidylinositol 4,5-bisphosphate 3-kinase catalytic subunit delta isoform isoform X1 [K00922; EC 2.7.1.153]
* BAX (102400076): apoptosis regulator BAX isoform X1 [K02159]
* NFKB1 (102403930): nuclear factor NF-kappa-B p105 subunit isoform X2 [K02580]
* 102395384: phosphoinositide-3-kinase regulatory subunit alpha/beta/delta [K02649]
* PIK3R2 (102404517): phosphatidylinositol 3-kinase regulatory subunit beta isoform X1 [K02649]
* PIK3R1 (102415109): phosphatidylinositol 3-kinase regulatory subunit alpha isoform X1 [K02649]
* 112587129: GTPase HRas-like [K02833]
* EIF4E2 (102394448): translation initiation factor 4E [K03259]
* EIF4E (102401854): translation initiation factor 4E [K03259]
* EIF4E1B (102403419): translation initiation factor 4E [K03259]
* CAT (102409858): catalase [K03781; EC 1.11.1.6]
* PRKACA (102392366): cAMP-dependent protein kinase catalytic subunit alpha isoform X1 [K04345; EC 2.7.11.11]
* PRKACB (102413383): cAMP-dependent protein kinase catalytic subunit beta isoform X4 [K04345; EC 2.7.11.11]
* ATF4 (102393344): cyclic AMP-dependent transcription factor ATF-4 [K04374]
* 112580290: cyclic AMP-dependent transcription factor ATF-4-like [K04374]
* ATF2 (102410577): cyclic AMP-dependent transcription factor ATF-2 isoform X1 [K04450]
* TP53 (102402069): cellular tumor antigen p53 isoform X1 [K04451]
* AKT3 (102391021): RAC-gamma serine/threonine-protein kinase isoform X4 [K04456; EC 2.7.11.1]
* AKT1 (102397969): RAC-alpha serine/threonine-protein kinase isoform X1 [K04456; EC 2.7.11.1]
* AKT2 (102398761): RAC-beta serine/threonine-protein kinase [K04456; EC 2.7.11.1]
* INS (102396436): insulin [K04526]
* INSR (102391024): insulin receptor isoform X1 [K04527; EC 2.7.10.1]
* SOD2 (102411800): superoxide dismutase, Fe-Mn family [K04564; EC 1.15.1.1]
* RPS6KB1 (102402840): ribosomal protein S6 kinase beta-1 isoform X4 [K04688; EC 2.7.11.1]
* RPS6KB2 (102413442): ribosomal protein S6 kinase beta-2 [K04688; EC 2.7.11.1]
* RELA (102397938): transcription factor P65 [K04735]
* IGF1R (102403092): insulin-like growth factor 1 receptor isoform X2 [K05087; EC 2.7.10.1]
* IGF1 (102392528): insulin-like growth factor I isoform X6 [K05459]
* CAMK4 (102389738): calcium/calmodulin-dependent protein kinase type IV [K05869; EC 2.7.11.17]
* CREB1 (102401906): cyclic AMP-responsive element-binding protein 1 isoform X1 [K05870]
* IRS2 (102405314): insulin receptor substrate 2 isoform X3 [K07187]
* PRKAA1 (102404085): 5'-AMP-activated protein kinase catalytic subunit alpha-1 isoform X1 [K07198; EC 2.7.11.31]
* PRKAB1 (102390878): 5'-AMP-activated protein kinase subunit beta-1 [K07199]
* PRKAB2 (102412137): 5'-AMP-activated protein kinase subunit beta-2 [K07199]
* PRKAG1 (102403101): 5'-AMP-activated protein kinase subunit gamma-1 [K07200]
* PRKAG3 (102407334): 5'-AMP-activated protein kinase subunit gamma-3 isoform X9 [K07200]
* PRKAG2 (102410053): 5'-AMP-activated protein kinase subunit gamma-2 isoform X5 [K07200]
* FOXO1 (102396402): forkhead box protein O1 [K07201]
* PPARGC1A (102407123): alpha peroxisome proliferator-activated receptor gamma coactivator 1-alpha [K07202]
* MTOR (102407977): serine/threonine-protein kinase mTOR [K07203; EC 2.7.11.1]
* RPTOR (102412399): regulatory-associated protein of mTOR isoform X1 [K07204]
* EIF4EBP1 (112582961): eukaryotic translation initiation factor 4E-binding protein 1 [K07205]
* TSC1 (102401735): hamartin isoform X2 [K07206]
* TSC2 (102389973): tuberin isoform X10 [K07207]
* RHEB (102410817): GTP-binding protein Rheb isoform X3 [K07208]
* ADIPOQ (102406050): adiponectin [K07296]
* ADIPOR1 (102400105): adiponectin receptor protein 1 [K07297]
* 102408354: LOW QUALITY PROTEIN: adiponectin receptor protein 2-like [K07297]
* ADIPOR2 (102414398): adiponectin receptor protein 2 [K07297]
* STK11 (102405692): serine/threonine-protein kinase STK11 isoform X1 [K07298; EC 2.7.11.1]
* CAMKK2 (102395241): calcium/calmodulin-dependent protein kinase kinase 2 isoform X2 [K07359; EC 2.7.11.17]
* KRAS (102392995): GTPase KRas isoform X2 [K07827]
* NRAS (102399487): GTPase NRas isoform X2 [K07828]
* ADCY1 (102415323): adenylate cyclase type 1 [K08041; EC 4.6.1.1]
* ADCY2 (102412622): adenylate cyclase type 2 [K08042; EC 4.6.1.1]
* ADCY3 (102407976): adenylate cyclase type 3 isoform X1 [K08043; EC 4.6.1.1]
* ADCY4 (102408103): adenylate cyclase type 4 isoform X2 [K08044; EC 4.6.1.1]
* ADCY5 (102405387): adenylate cyclase type 5 [K08045; EC 4.6.1.1]
* ADCY6 (102407637): adenylate cyclase type 6 isoform X1 [K08046; EC 4.6.1.1]
* ADCY7 (102410456): adenylate cyclase type 7 isoform X1 [K08047; EC 4.6.1.1]
* ADCY8 (102395302): adenylate cyclase type 8 isoform X3 [K08048; EC 4.6.1.1]
* ADCY9 (102404282): adenylate cyclase type 9 [K08049; EC 4.6.1.1]
* ATG13 (102412504): autophagy-related protein 13 isoform X6 [K08331]
* ATG5 (102413357): autophagy protein 5 isoform X4 [K08339]
* APPL1 (102414857): DCC-interacting protein 13 alpha [K08733]
* CREB5 (102400864): cyclic AMP-responsive element-binding protein 5 isoform X4 [K09047]
* CREB3 (102395032): cyclic AMP-responsive element-binding protein 3 [K09048]
* CREB3L4 (102398301): cyclic AMP-responsive element-binding protein 3-like protein 4 isoform X2 [K09048]
* CREB3L3 (102400784): cyclic AMP-responsive element-binding protein 3-like protein 3 isoform X1 [K09048]
* CREB3L1 (102406078): cyclic AMP-responsive element-binding protein 3-like protein 1 isoform X1 [K09048]
* CREB3L2 (102416630): cyclic AMP-responsive element-binding protein 3-like protein 2 [K09048]
* ATF6B (102392963): cyclic AMP-dependent transcription factor ATF-6 beta isoform X3 [K09049]
* FOXO3 (102391543): forkhead box protein O3 [K09408]
* SESN1 (102396751): sestrin 1/3 [K10141]
* 102416545: sestrin 1/3 [K10141]
* SESN3 (123465013): sestrin 1/3 [K10141]
* SIRT1 (102409911): NAD-dependent protein deacetylase sirtuin-1 isoform X1 [K11411; EC 2.3.1.286]
* EHMT1 (102395323): histone-lysine N-methyltransferase EHMT1 isoform X1 [K11420; EC 2.1.1.355]
* EHMT2 (102405188): histone-lysine N-methyltransferase EHMT2 isoform X6 [K11420; EC 2.1.1.355]
* KL (102405905): klotho [K14756; EC 3.2.1.31]
* IRS1 (102416637): insulin receptor substrate 1 [K16172]
* AKT1S1 (102395301): proline-rich AKT1 substrate 1 isoform X1 [K16184]
* 102404040: insulin receptor substrate 3 [K17445]
* IRS4 (102400715): insulin receptor substrate 4 [K17446]
* RB1CC1 (102412184): RB1-inducible coiled-coil protein 1 [K17589]
* ATG101 (102392960): autophagy-related protein 101 [K19730]
* SESN2 (102408918): sestrin 2 [K20394]
* ULK1 (102398206): serine/threonine-protein kinase ULK1 isoform X1 [K21357; EC 2.7.11.1]
